Organism: Aethionema arabicum
Source: PlantRegMap
Method: promoter scan with the factor's binding motif, no further support

Genes with the motif in their promoter (726):
AA100G00007, AA1017G00003, AA101G00007, AA101G00008, AA102G00001, AA102G00012, AA102G00013, AA102G00043, AA102G00091, AA102G00101, AA102G00142, AA102G00150, AA102G00176, AA102G00237, AA102G00244, AA102G00335, AA103G00013, AA105G00001, AA105G00003, AA105G00007, AA105G00012, AA109G00027, AA10G00026, AA10G00039, AA10G00103,
AA10G00105, AA10G00143, AA10G00144, AA10G00153, AA10G00173, AA10G00225, AA10G00226, AA10G00243, AA10G00256, AA10G00260, AA10G00266, AA10G00270, AA10G00283, AA10G00287, AA10G00306, AA10G00337, AA10G00372, AA10G00400, AA10G00433, AA10G00446, AA1107G00002, AA111G00012, AA1139G00003, AA113G00011, AA116G00005,
AA1177G00003, AA1186G00001, AA118G00034, AA119G00005, AA119G00018, AA11G00016, AA11G00028, AA11G00078, AA11G00103, AA11G00104, AA123G00003, AA123G00010, AA123G00014, AA123G00018, AA123G00020, AA123G00077, AA123G00098, AA123G00107, AA123G00124, AA123G00129, AA123G00163, AA123G00170, AA125G00008, AA127G00002, AA12G00015,
AA12G00044, AA12G00073, AA12G00107, AA12G00161, AA12G00187, AA133G00008, AA134G00020, AA134G00028, AA134G00029, AA134G00041, AA136G00002, AA13G00053, AA13G00084, AA13G00111, AA141G00009, AA142G00001, AA142G00006, AA14G00001, AA150G00001, AA154G00016, AA15G00006, AA15G00036, AA15G00132, AA15G00180, AA15G00185,
AA15G00273, AA15G00280, AA16G00002, AA16G00004, AA16G00021, AA16G00039, AA16G00048, AA16G00089, AA176G00005, AA179G00005, AA17G00041, AA17G00092, AA17G00120, AA17G00123, AA181G00002, AA185G00004, AA18G00009, AA18G00079, AA18G00098, AA18G00099, AA18G00155, AA18G00176, AA18G00199, AA18G00224, AA18G00226,
AA191G00001, AA1972G00002, AA198G00004, AA198G00008, AA19G00018, AA19G00031, AA19G00042, AA19G00158, AA19G00223, AA19G00266, AA19G00278, AA19G00294, AA19G00340, AA19G00351, AA19G00355, AA19G00364, AA19G00420, AA19G00472, AA1G00005, AA1G00015, AA1G00032, AA1G00091, AA1G00183, AA200G00002, AA204G00009,
AA20G00043, AA20G00054, AA20G00064, AA20G00070, AA20G00072, AA20G00076, AA20G00102, AA21G00025, AA21G00026, AA21G00216, AA21G00222, AA21G00256, AA21G00315, AA21G00334, AA21G00368, AA21G00403, AA21G00450, AA21G00485, AA21G00495, AA21G00530, AA21G00550, AA220G00002, AA224G00009, AA229G00002, AA229G00006,
AA22G00005, AA22G00037, AA22G00040, AA22G00045, AA22G00113, AA231G00013, AA239G00005, AA23G00097, AA24G00009, AA24G00055, AA24G00062, AA251G00006, AA2583G00001, AA25G00007, AA25G00034, AA25G00048, AA25G00132, AA25G00154, AA264G00005, AA26G00017, AA26G00056, AA26G00078, AA26G00128, AA26G00149, AA26G00154,
AA26G00272, AA26G00323, AA26G00331, AA26G00373, AA26G00406, AA26G00479, AA26G00499, AA26G00538, AA27G00029, AA27G00036, AA27G00057, AA27G00118, AA27G00119, AA27G00120, AA27G00121, AA27G00176, AA27G00189, AA282G00001, AA282G00002, AA28G00001, AA295G00002, AA29G00039, AA29G00067, AA29G00120, AA29G00180,
AA29G00185, AA29G00253, AA29G00271, AA29G00290, AA2G00004, AA2G00057, AA2G00126, AA2G00136, AA2G00145, AA2G00184, AA2G00189, AA2G00192, AA2G00193, AA2G00222, AA305G00007, AA306G00001, AA30G00027, AA30G00030, AA30G00069, AA30G00143, AA30G00157, AA30G00220, AA30G00226, AA30G00270, AA30G00309,
AA30G00310, AA30G00311, AA30G00312, AA30G00355, AA30G00356, AA31G00013, AA31G00041, AA31G00046, AA31G00055, AA31G00064, AA31G00066, AA31G00078, AA31G00144, AA31G00169, AA31G00176, AA31G00187, AA31G00230, AA31G00250, AA31G00261, AA31G00272, AA31G00273, AA31G00295, AA31G00319, AA31G00351, AA31G00366,
AA31G00455, AA31G00501, AA31G00605, AA31G00643, AA31G00708, AA31G00721, AA31G00722, AA31G00793, AA31G00848, AA320G00005, AA326G00001, AA32G00017, AA32G00090, AA32G00146, AA32G00222, AA32G00227, AA32G00228, AA32G00288, AA32G00292, AA32G00325, AA32G00326, AA32G00373, AA32G00394, AA32G00406, AA32G00408,
AA32G00538, AA32G00553, AA32G00566, AA32G00590, AA32G00634, AA32G00644, AA32G00676, AA32G00797, AA32G00860, AA32G00892, AA32G00935, AA32G00947, AA32G00953, AA32G01020, AA32G01022, AA32G01038, AA32G01051, AA32G01089, AA32G01101, AA32G01146, AA32G01170, AA32G01231, AA335G00004, AA33G00050, AA33G00067,
AA33G00200, AA33G00256, AA33G00285, AA33G00305, AA33G00308, AA33G00330, AA33G00335, AA33G00336, AA344G00001, AA348G00002, AA34G00008, AA34G00012, AA34G00045, AA36G00060, AA37G00127, AA386G00002, AA38G00014, AA38G00017, AA38G00018, AA38G00028, AA394G00002, AA39G00010, AA39G00032, AA39G00047, AA39G00095,
AA39G00114, AA39G00116, AA39G00131, AA39G00165, AA39G00181, AA39G00256, AA39G00341, AA39G00417, AA39G00418, AA39G00624, AA39G00634, AA39G00636, AA39G00690, AA39G00697, AA39G00718, AA39G00725, AA39G00729, AA39G00740, AA39G00767, AA39G00772, AA39G00803, AA3G00052, AA3G00087, AA3G00101, AA3G00104,
AA3G00159, AA3G00276, AA40G00017, AA40G00024, AA40G00067, AA40G00072, AA40G00075, AA40G00077, AA40G00118, AA40G00127, AA40G00154, AA40G00158, AA40G00213, AA40G00225, AA40G00287, AA40G00329, AA40G00345, AA40G00382, AA40G00386, AA40G00407, AA40G00410, AA40G00485, AA40G00590, AA40G00609, AA40G00646,
AA40G00656, AA42G00031, AA42G00033, AA42G00034, AA42G00049, AA42G00052, AA439G00002, AA43G00017, AA43G00084, AA43G00093, AA43G00108, AA43G00116, AA43G00119, AA447G00005, AA44G00022, AA44G00153, AA44G00161, AA44G00202, AA44G00212, AA44G00227, AA44G00270, AA44G00271, AA44G00278, AA44G00369, AA44G00370,
AA44G00419, AA44G00512, AA44G00540, AA44G00551, AA44G00564, AA44G00591, AA44G00593, AA44G00614, AA44G00656, AA44G00692, AA44G00720, AA44G00730, AA45G00016, AA46G00100, AA46G00102, AA46G00215, AA46G00216, AA485G00001, AA49G00007, AA4G00008, AA4G00020, AA4G00025, AA4G00026, AA4G00042, AA4G00045,
AA4G00053, AA4G00086, AA4G00113, AA4G00133, AA4G00169, AA4G00170, AA4G00225, AA4G00255, AA4G00261, AA4G00293, AA4G00335, AA503G00001, AA50G00012, AA50G00013, AA50G00042, AA50G00050, AA50G00060, AA51G00012, AA52G00008, AA52G00025, AA52G00031, AA52G00049, AA53G00005, AA53G00045, AA53G00047,
AA53G00050, AA53G00248, AA53G00274, AA53G00311, AA53G00364, AA53G00377, AA53G00401, AA53G00435, AA53G00448, AA53G00493, AA53G00505, AA53G00506, AA53G00531, AA53G00575, AA53G00604, AA53G00712, AA53G00839, AA53G00841, AA53G00892, AA53G00905, AA53G01028, AA53G01029, AA53G01036, AA53G01050, AA53G01070,
AA53G01072, AA53G01106, AA53G01149, AA53G01152, AA53G01242, AA53G01261, AA53G01262, AA53G01366, AA53G01388, AA53G01436, AA54G00038, AA54G00041, AA54G00055, AA54G00057, AA54G00113, AA54G00121, AA54G00157, AA54G00159, AA54G00160, AA54G00168, AA54G00172, AA54G00223, AA54G00229, AA54G00231, AA54G00233,
AA54G00238, AA54G00257, AA54G00264, AA54G00270, AA54G00317, AA54G00380, AA54G00398, AA54G00399, AA54G00420, AA55G00002, AA55G00055, AA55G00064, AA56G00004, AA56G00046, AA56G00053, AA56G00071, AA56G00075, AA56G00079, AA56G00092, AA571G00003, AA57G00010, AA57G00011, AA57G00039, AA57G00049, AA57G00062,
AA57G00067, AA57G00087, AA57G00145, AA57G00187, AA57G00204, AA57G00257, AA57G00302, AA57G00308, AA57G00331, AA57G00376, AA57G00409, AA57G00417, AA57G00418, AA57G00469, AA57G00472, AA57G00483, AA57G00497, AA59G00003, AA5G00008, AA5G00054, AA5G00074, AA5G00090, AA5G00112, AA5G00133, AA5G00232,
AA5G00245, AA5G00275, AA606G00001, AA60G00071, AA60G00127, AA60G00133, AA60G00188, AA60G00194, AA60G00271, AA60G00273, AA60G00278, AA61G00016, AA61G00041, AA61G00044, AA61G00056, AA61G00058, AA61G00063, AA61G00112, AA61G00142, AA61G00162, AA61G00174, AA61G00195, AA61G00210, AA61G00234, AA61G00306,
AA61G00335, AA61G00338, AA61G00363, AA61G00410, AA61G00425, AA61G00431, AA61G00472, AA61G00477, AA61G00478, AA61G00509, AA61G00554, AA61G00616, AA61G00658, AA62G00037, AA62G00038, AA62G00039, AA62G00040, AA62G00041, AA62G00042, AA62G00043, AA62G00044, AA62G00045, AA62G00046, AA62G00069, AA62G00083,
AA63G00001, AA63G00039, AA63G00040, AA643G00001, AA649G00003, AA64G00020, AA655G00001, AA655G00002, AA65G00098, AA65G00121, AA65G00186, AA65G00208, AA65G00214, AA65G00231, AA65G00255, AA65G00318, AA66G00018, AA679G00002, AA67G00014, AA68G00015, AA68G00039, AA6G00027, AA6G00041, AA6G00047, AA6G00049,
AA6G00109, AA6G00140, AA6G00151, AA6G00238, AA6G00257, AA6G00309, AA6G00326, AA6G00332, AA70G00025, AA717G00002, AA71G00003, AA72G00010, AA72G00023, AA73G00018, AA74G00006, AA75G00018, AA75G00033, AA773G00002, AA77G00023, AA78G00018, AA79G00011, AA7G00048, AA7G00074, AA7G00098, AA7G00100,
AA7G00122, AA7G00134, AA814G00003, AA81G00043, AA83G00024, AA83G00027, AA873G00001, AA87G00007, AA87G00030, AA87G00063, AA87G00213, AA87G00249, AA87G00274, AA87G00294, AA87G00303, AA87G00304, AA87G00315, AA87G00352, AA87G00395, AA89G00013, AA89G00046, AA89G00048, AA89G00056, AA8G00046, AA8G00060,
AA8G00140, AA8G00147, AA8G00168, AA8G00192, AA8G00220, AA8G00226, AA8G00258, AA8G00259, AA8G00336, AA904G00001, AA90G00027, AA93G00176, AA96G00018, AA96G00061, AA96G00068, AA96G00112, AA96G00114, AA96G00147, AA96G00158, AA993G00001, AA9G00013, AA9G00058, AA9G00099, AA9G00131, AA9G00140,
AA9G00158

Regulon: AA8G00054 targets
